A KEGG organism pathway
Organism: Neomonachus schauinslandi (Hawaiian monk seal) (Eukaryotes > Animals > Mammals > Carnivora)
The steps and any description are KEGG's general ones. This genome's genes are matched to them by orthology.

Interactions and regulation (reference wiring, genes placed by orthology)
- FABP2 binds Fatty acid.
- FABP1 binds Fatty acid.

Genes
- ACAT2 (110583030): acetyl-CoA acetyltransferase, cytosolic [K00626; EC 2.3.1.9]
- ACAT1 (110586260): acetyl-CoA acetyltransferase, mitochondrial isoform X2 [K00626; EC 2.3.1.9]
- 110574727: group IIE secretory phospholipase A2-like [K01047; EC 3.1.1.4]
- 110574728: phospholipase A2 group V [K01047; EC 3.1.1.4]
- 110574729: group IID secretory phospholipase A2-like [K01047; EC 3.1.1.4]
- 110574730: LOW QUALITY PROTEIN: group IIF secretory phospholipase A2-like [K01047; EC 3.1.1.4]
- PLA2G12A (110575513): group XIIA secretory phospholipase A2 [K01047; EC 3.1.1.4]
- 110588046: group 10 secretory phospholipase A2-like [K01047; EC 3.1.1.4]
- PLA2G12B (110589351): group XIIB secretory phospholipase A2-like protein isoform X1 [K01047; EC 3.1.1.4]
- 110591829: group XIIA secretory phospholipase A2-like [K01047; EC 3.1.1.4]
- PLA2G3 (110592427): group 3 secretory phospholipase A2 [K01047; EC 3.1.1.4]
- PLA2G1B (110592564): phospholipase A2 [K01047; EC 3.1.1.4]
- PLPP3 (110575309): phospholipid phosphatase 3 [K01080; EC 3.1.3.4, 3.1.3.113, 3.1.3.114, 3.1.3.115]
- PLPP1 (110591269): phospholipid phosphatase 1 isoform X1 [K01080; EC 3.1.3.4, 3.1.3.113, 3.1.3.114, 3.1.3.115]
- PLPP2 (110593795): phospholipid phosphatase 2 isoform X1 [K01080; EC 3.1.3.4, 3.1.3.113, 3.1.3.114, 3.1.3.115]
- 110581396: ATP-binding cassette, subfamily A (ABC1), member 1 [K05641]
- ABCG5 (110590426): ATP-binding cassette, subfamily G (WHITE), member 5 (sterolin 1) [K05683]
- ABCG8 (110590425): ATP-binding cassette, subfamily G (WHITE), member 8 (sterolin 2) [K05684]
- CD36 (110579831): platelet glycoprotein 4 [K06259]
- SLC27A1 (110574563): solute carrier family 27 (fatty acid transporter), member 1/4 [K08745; EC 6.2.1.-]
- SLC27A4 (110581490): solute carrier family 27 (fatty acid transporter), member 1/4 [K08745; EC 6.2.1.-]
- FABP1 (110587340): fatty acid-binding protein, liver [K08750]
- FABP2 (110575476): fatty acid-binding protein 2, intestinal [K08751]
- APOA1 (110586240): apolipoprotein A-I [K08757]
- APOA4 (110586321): apolipoprotein A-IV [K08760]
- DGAT1 (110579270): diacylglycerol O-acyltransferase 1 [K11155; EC 2.3.1.20, 2.3.1.75, 2.3.1.76]
- DGAT2 (110593398): diacylglycerol O-acyltransferase 2 isoform X1 [K11160; EC 2.3.1.20, 2.3.1.75]
- CEL (110581351): bile salt-activated lipase [K12298; EC 3.1.1.3, 3.1.1.13]
- AGPAT2 (110581224): 1-acyl-sn-glycerol-3-phosphate acyltransferase beta isoform X1 [K13509; EC 2.3.1.51]
- AGPAT1 (110586832): 1-acyl-sn-glycerol-3-phosphate acyltransferase alpha [K13509; EC 2.3.1.51]
- PNLIP (110589595): pancreatic triacylglycerol lipase isoform X1 [K14073; EC 3.1.1.3]
- PNLIPRP1 (110589341): inactive pancreatic lipase-related protein 1 [K14074; EC 3.1.1.3]
- 110589307: pancreatic lipase-related protein 2-like [K14075; EC 3.1.1.3]
- LIPF (110586024): gastric triacylglycerol lipase isoform X1 [K14452; EC 3.1.1.3]
- GOT2 (110592997): aspartate aminotransferase, mitochondrial isoform X1 [K14455; EC 2.6.1.1]
- MOGAT3 (110582466): 2-acylglycerol O-acyltransferase 3 [K14456; EC 2.3.1.20, 2.3.1.22]
- MOGAT2 (110593454): 2-acylglycerol O-acyltransferase 2 [K14457; EC 2.3.1.22]
- 110575613: colipase [K14460]
- NPC1L1 (110592631): Niemann-Pick C1-like protein 1 [K14461]
- APOB (110587169): apolipoprotein B-100 [K14462]
- MTTP (110572140): microsomal triglyceride transfer protein large subunit [K14463]

The pathway described above: Fat digestion and absorption - Neomonachus schauinslandi (Hawaiian monk seal)
KEGG pathway nsu04975
Class: Organismal Systems > Digestive system
